Organism: Hyella patelloides LEGE 07179. Proteins placed by automatic annotation (unreviewed entries).

Sub-pathway: protoheme from protoporphyrin-IX
Step 1 of 1: protoporphyrin ferrochelatase (EC 4.98.1.1); coproporphyrin ferrochelatase (EC 4.99.1.9). Genes: hemH (H1P_2850004, A0A563VTJ0)
  heme b + 2 H(+) = protoporphyrin IX + Fe(2+) [RHEA:22584]
  Fe-coproporphyrin III + 2 H(+) = coproporphyrin III + Fe(2+) [RHEA:49572]

Not placed at a step:
Member: coproporphyrin ferrochelatase (EC 4.99.1.9). Genes: H1P_310022 (A0A563VV18)
  Fe-coproporphyrin III + 2 H(+) = coproporphyrin III + Fe(2+) [RHEA:49572]

Pathway: protoheme biosynthesis (porphyrin-containing compound metabolism) in Hyella patelloides LEGE 07179.
